ZNF609: predicted functional interactions
Reactome functional interaction network. Organism: Homo sapiens.

ZNF609 has a predicted functional interaction (classifier score) with ATXN1 (0.91), NANOG (0.91), NR2C2 (0.89), TP53BP1 (0.89), ZBTB3 (0.88).